L-lysine biosynthesis via AAA pathway in Ohtaekwangia koreensis

Class: Amino-acid biosynthesis. Proteins placed by automatic annotation (unreviewed entries).

Sub-pathway: L-lysine from L-alpha-aminoadipate (fungal route)
Step 3 of 3: saccharopine dehydrogenase (NAD(+), L-lysine-forming) (EC 1.5.1.7). Genes: SAMN05660236_3403 (A0A1T5LKL2)
  L-saccharopine + NAD(+) + H2O = L-lysine + 2-oxoglutarate + NADH + H(+) [RHEA:12440]
